A KEGG organism pathway
Organism: Brevibacillus humidisoli (Prokaryotes > Bacteria > Bacilli > Brevibacillus)
Projected from a reference pathway through KEGG orthologs, so not all of it need apply to this organism.

## Interactions and regulation (reference wiring, genes placed by orthology)
- Key: -> activation, -| inhibition, => induced expression, =| repressed expression, --- binding, -+- dissociation, ..> indirect effect, -/- lost interaction, ... state change.
- LOK74_06510 [cheA] -> LOK74_00320 [cheY] group (LOK74_00320 [cheY], LOK74_06460 [cheY], LOK74_17210 [cheY], LOK74_18905 [cheY]); LOK74_06505 [cheB] (phosphorylation)
- LOK74_06505 [cheB] -> LOK74_02480 [mcp] group (LOK74_02480 [mcp], LOK74_03230 [mcp], LOK74_04325 [mcp], LOK74_09350 [mcp], LOK74_10340 [mcp], LOK74_13455 [mcp], LOK74_14490 [mcp], LOK74_14920 [mcp], LOK74_15150 [mcp], LOK74_15155 [mcp], LOK74_16205 [mcp], LOK74_20825 [mcp], LOK74_21555 [mcp], LOK74_23170 [mcp]) (demethylation, inhibition)
- LOK74_02480 [mcp] group -> the complex of LOK74_03980 [cheW]/LOK74_06515 [cheW] + LOK74_06510 [cheA]
- LOK74_00320 [cheY] group ..> the complex of fliY + fliM + fliG
- LOK74_00320 [cheY] group -+- LOK74_06520 [cheC]
- LOK74_06520 [cheC] --- LOK74_06525 [cheD]
- LOK74_06525 [cheD] -> LOK74_02480 [mcp] group
- the complex of fliY + fliM + fliG ..> the complex of motA/LOK74_18655 [motA] + motB/LOK74_18650 [motB]
- LOK74_09910 [cheR] -> LOK74_02480 [mcp] group (methylation, inhibition)
- LOK74_13625 [cheX] -| LOK74_00320 [cheY] group (dephosphorylation)
- fliY -| LOK74_00320 [cheY] group (dephosphorylation)
- D-Ribose -> rbsB/LOK74_17325 [rbsB]/LOK74_22945 [rbsB]
- D-Galactose -> mglB
- Dipeptide -> LOK74_12295 [dppA]

## Genes
- LOK74_02480: methyl-accepting chemotaxis protein [K03406]
- LOK74_03230: methyl-accepting chemotaxis protein [K03406]
- LOK74_04325: methyl-accepting chemotaxis protein [K03406]
- LOK74_09350: methyl-accepting chemotaxis protein [K03406]
- LOK74_10340: methyl-accepting chemotaxis protein [K03406]
- LOK74_13455: methyl-accepting chemotaxis protein [K03406]
- LOK74_14490: methyl-accepting chemotaxis protein [K03406]
- LOK74_14920: methyl-accepting chemotaxis protein [K03406]
- LOK74_15150: methyl-accepting chemotaxis protein [K03406]
- LOK74_15155: methyl-accepting chemotaxis protein [K03406]
- LOK74_16205: methyl-accepting chemotaxis protein [K03406]
- LOK74_20825: methyl-accepting chemotaxis protein [K03406]
- LOK74_21555: methyl-accepting chemotaxis protein [K03406]
- LOK74_23170: methyl-accepting chemotaxis protein [K03406]
- rbsB (LOK74_04710): ribose ABC transporter substrate-binding protein RbsB [K10439]
- LOK74_17325: substrate-binding domain-containing protein [K10439]
- LOK74_22945: substrate-binding domain-containing protein [K10439]
- mglB (LOK74_16345): galactose/glucose ABC transporter substrate-binding protein MglB [K10540]
- LOK74_12295: ABC transporter substrate-binding protein [K12368]
- LOK74_06510: chemotaxis protein CheA [K03407; EC 2.7.13.3]
- LOK74_03980: chemotaxis protein CheW [K03408]
- LOK74_06515: chemotaxis protein CheW [K03408]
- LOK74_00320: response regulator [K03413]
- LOK74_06460: response regulator [K03413]
- LOK74_17210: response regulator [K03413]
- LOK74_18905: response regulator [K03413]
- LOK74_06520: chemotaxis protein CheC [K03410]
- LOK74_13625: chemotaxis protein CheX [K03409]
- LOK74_06505: chemotaxis response regulator protein-glutamate methylesterase [K03412; EC 3.1.1.61, 3.5.1.44]
- LOK74_06525: chemotaxis protein CheD [K03411; EC 3.5.1.44]
- LOK74_09910: protein-glutamate O-methyltransferase CheR [K00575; EC 2.1.1.80]
- fliG (LOK74_06400): flagellar motor switch protein FliG [K02410]
- fliM (LOK74_06450): flagellar motor switch protein FliM [K02416]
- fliY (LOK74_06455): flagellar motor switch phosphatase FliY [K02417]
- motA (LOK74_01045): flagellar motor stator protein MotA [K02556]
- LOK74_18655: MotA/TolQ/ExbB proton channel family protein [K02556]
- motB (LOK74_01050): flagellar motor protein MotB [K02557]
- LOK74_18650: OmpA family protein [K02557]

Name of this pathway: Bacterial chemotaxis - Brevibacillus humidisoli
KEGG pathway bhui02030
Class: Cellular Processes > Cell motility
